# Glyoxylate and dicarboxylate metabolism - Lysinibacillus sphaericus
KEGG pathway lsp00630
Organism: Lysinibacillus sphaericus (Prokaryotes > Bacteria > Bacilli > Lysinibacillus)
Projected from a reference pathway through KEGG orthologs, so not all of it need apply to this organism.
Class: Metabolism > Carbohydrate metabolism

[Glyoxylate cycle (module M00012, complete in this genome)]
Step 1: Acetyl-CoA + Oxaloacetate <=> Citrate. Citrate + CoA <=> Acetyl-CoA + H2O + Oxaloacetate (R00351, EC 2.3.3.1). Catalysed by citrate synthase: Bsph_2971.
Step 2: Citrate <=> cis-Aconitate. Citrate <=> cis-Aconitate + H2O (R01325, EC 4.2.1.3). Catalysed by aconitate hydratase: Bsph_3053.
Step 3: cis-Aconitate <=> Isocitrate. Isocitrate <=> cis-Aconitate + H2O (R01900, EC 4.2.1.3). Catalysed by aconitate hydratase: Bsph_3053.
Step 4: Isocitrate => Glyoxylate. Isocitrate <=> Succinate + Glyoxylate (R00479, EC 4.1.3.1). Catalysed by isocitrate/methylisocitrate lyase: Bsph_0633.
Step 5: Acetyl-CoA + Glyoxylate <=> (S)-Malate. (S)-Malate + CoA <=> Acetyl-CoA + H2O + Glyoxylate (R00472, EC 2.3.3.9). Catalysed by malate synthase: Bsph_0634.
Step 6: (S)-Malate <=> Oxaloacetate. (S)-Malate + NAD+ <=> Oxaloacetate + NADH + H+ (R00342, EC 1.1.1.37). Catalysed by malate dehydrogenase: Bsph_2109, Bsph_4120.

[Propanoyl-CoA metabolism, propanoyl-CoA => succinyl-CoA (module M00741, partly present)]
Step 1: Propanoyl-CoA => (S)-Methylmalonyl-CoA. ATP + Propanoyl-CoA + HCO3- <=> ADP + Orthophosphate + (S)-Methylmalonyl-CoA (R01859, EC 6.4.1.3). Catalysed by propionyl-CoA carboxylase beta subunit: Bsph_3485.
Step 2: (S)-Methylmalonyl-CoA => (R)-Methylmalonyl-CoA. (R)-Methylmalonyl-CoA <=> (S)-Methylmalonyl-CoA (R02765, EC 5.1.99.1). Catalysed by methylmalonyl-CoA/ethylmalonyl-CoA epimerase: Bsph_3486.
Step 3: (R)-Methylmalonyl-CoA <=> Succinyl-CoA (R00833, EC 5.4.99.2). Catalysed by methylmalonyl-CoA mutase: Bsph_3490, Bsph_3491.

[Further reactions]
- Acetyl-CoA => Acetoacetyl-CoA. 2 Acetyl-CoA <=> CoA + Acetoacetyl-CoA (R00238, EC 2.3.1.9). Catalysed by acetyl-CoA C-acetyltransferase: Bsph_0971, Bsph_1701.
- (2S)-Ethylmalonyl-CoA <=> (2R)-Ethylmalonyl-CoA (R09979, EC 5.1.99.1). Catalysed by methylmalonyl-CoA/ethylmalonyl-CoA epimerase: Bsph_3486.
- 2-Phosphoglycolate => Glycolate. 2-Phosphoglycolate + H2O <=> Glycolate + Orthophosphate (R01334, EC 3.1.3.18). Catalysed by phosphoglycolate phosphatase: Bsph_2036, Bsph_4429.
- Hydrogen peroxide => Oxygen. 2 Hydrogen peroxide <=> Oxygen + 2 H2O (R00009, EC 1.11.1.6). Catalysed by catalase: Bsph_0149, Bsph_0354, Bsph_0716, Bsph_1276.
- Glyoxylate + L-Glutamate => 2-Oxoglutarate + Glycine. Glycine + 2-Oxoglutarate <=> Glyoxylate + L-Glutamate (R00372, EC 2.6.1.-). Catalysed by 2-aminoadipate transaminase: Bsph_3462.
- Glyoxylate => Glycine. L-Alanine + Glyoxylate <=> Pyruvate + Glycine (R00369, EC 2.6.1.-). Catalysed by 2-aminoadipate transaminase: Bsph_3462.
- Glycine => L-Serine. 5,10-Methylenetetrahydrofolate + Glycine + H2O <=> Tetrahydrofolate + L-Serine (R00945, EC 2.1.2.1). Catalysed by glycine hydroxymethyltransferase: Bsph_1005.
- Hydroxypyruvate => D-Glycerate. D-Glycerate + NAD+ <=> Hydroxypyruvate + NADH + H+ (R01388, EC 1.1.1.26). Catalysed by glyoxylate reductase: Bsph_0853.
- Glycine => Ammonia. Glycine + Tetrahydrofolate + NAD+ <=> 5,10-Methylenetetrahydrofolate + Ammonia + CO2 + NADH + H+ (R01221, EC 1.4.1.27). Catalysed by glycine cleavage system P protein (glycine dehydrogenase) subunit 1: Bsph_3608; glycine cleavage system P protein (glycine dehydrogenase) subunit 2: Bsph_3607; dihydrolipoyl dehydrogenase: Bsph_1277, Bsph_1366, Bsph_3495; glycine cleavage system T protein (aminomethyltransferase): Bsph_3609; glycine cleavage system H protein: Bsph_0537.
- Oxalate => Formate. Oxalate <=> Formate + CO2 (R00522, EC 4.1.1.2). Catalysed by oxalate decarboxylase: Bsph_3039.
- Formate <=> CO2. Formate + NAD+ <=> H+ + CO2 + NADH (R00519, EC 1.17.1.9). Catalysed by formate dehydrogenase major subunit: Bsph_3324.
- Glycolate <=> Glyoxylate. Glycolate + NAD+ <=> Glyoxylate + NADH + H+ (R00717, EC 1.1.1.26). Catalysed by glyoxylate reductase: Bsph_0853.
- L-Glutamate => L-Glutamine. ATP + L-Glutamate + Ammonia <=> ADP + Orthophosphate + L-Glutamine (R00253, EC 6.3.1.2). Catalysed by glutamine synthetase: Bsph_1732.
- D-Glycerate => 2-Phospho-D-glycerate. D-Glycerate + ATP <=> 2-Phospho-D-glycerate + ADP (R08572, EC 2.7.1.165). Catalysed by glycerate 2-kinase: Bsph_0381.
- Acetate => Acetyl-CoA. ATP + Acetate + CoA <=> AMP + Diphosphate + Acetyl-CoA (R00235, EC 6.2.1.1). Catalysed by acetyl-CoA synthetase: acsA (Bsph_4146), Bsph_4196, Bsph_4572.
- meso-Tartaric acid <=> 2-Hydroxy-3-oxosuccinate. meso-Tartaric acid + NAD+ <=> 2-Hydroxy-3-oxosuccinate + NADH + H+ (R02545, EC 1.1.1.93). Catalysed by tartrate dehydrogenase/decarboxylase / D-malate dehydrogenase: Bsph_2213.
- (R,R)-Tartaric acid <=> 2-Hydroxy-3-oxosuccinate. (R,R)-Tartaric acid + NAD+ <=> 2-Hydroxy-3-oxosuccinate + NADH + H+ (R06180, EC 1.1.1.93). Catalysed by tartrate dehydrogenase/decarboxylase / D-malate dehydrogenase: Bsph_2213.

[Modules complete in this genome]
- Glyoxylate cycle (M00012)
- Glycine cleavage system (M00621)
